Phosphatidylethanolamine biosynthesis in Izhakiella capsodis

Class: Phospholipid metabolism. Proteins placed by automatic annotation (unreviewed entries).

Sub-pathway: phosphatidylethanolamine from CDP-diacylglycerol
Step 2 of 2: phosphatidylserine decarboxylase (EC 4.1.1.65). Genes: psd (SAMN05216516_10235, A0A1I4VRM7)
  a 1,2-diacyl-sn-glycero-3-phospho-L-serine + H(+) = a 1,2-diacyl-sn-glycero-3-phosphoethanolamine + CO2 [RHEA:20828]
